betulinate biosynthesis

Organism: Lactuca sativa
Source: LettuceCyc enzyme list, placed on PMN pathways by enzyme name (computationally predicted pathway/genome database)

Reactions in order:
1. lupeol + NADPH + dioxygen + H+ => betulin + NADP+ + H2O (EC 1.14.13; RXN-13497)
   enzyme: beta-amyrin 28-monooxygenase, encoded by LSAT_1_V5_GN_2_50320, LSAT_1_V5_GN_2_54120, LSAT_1_V5_GN_2_50300, LSAT_1_V5_GN_5_130461, LSAT_1_V5_GN_5_81000, LSAT_1_V5_GN_5_80261, LSAT_1_V5_GN_5_52900, LSAT_1_V5_GN_5_81721, LSAT_1_V5_GN_5_81041, LSAT_1_V5_GN_7_57261, LSAT_1_V5_GN_6_9821, LSAT_1_V5_GN_3_35940, LSAT_1_V5_GN_2_54180
2. betulin + NADPH + H+ + dioxygen => betulinic aldehyde + NADP+ + 2 H2O (EC 1.14.19; RXN-13498)
   enzyme: beta-amyrin 28-monooxygenase, encoded by LSAT_1_V5_GN_2_50320, LSAT_1_V5_GN_2_54120, LSAT_1_V5_GN_2_50300, LSAT_1_V5_GN_5_130461, LSAT_1_V5_GN_5_81000, LSAT_1_V5_GN_5_80261, LSAT_1_V5_GN_5_52900, LSAT_1_V5_GN_5_81721, LSAT_1_V5_GN_5_81041, LSAT_1_V5_GN_7_57261, LSAT_1_V5_GN_6_9821, LSAT_1_V5_GN_3_35940, LSAT_1_V5_GN_2_54180
3. betulinic aldehyde + NADPH + dioxygen => betulinate + NADP+ + H2O (EC 1.14.13; RXN-13499)
   enzyme: beta-amyrin 28-monooxygenase, encoded by LSAT_1_V5_GN_2_50320, LSAT_1_V5_GN_2_54120, LSAT_1_V5_GN_2_50300, LSAT_1_V5_GN_5_130461, LSAT_1_V5_GN_5_81000, LSAT_1_V5_GN_5_80261, LSAT_1_V5_GN_5_52900, LSAT_1_V5_GN_5_81721, LSAT_1_V5_GN_5_81041, LSAT_1_V5_GN_7_57261, LSAT_1_V5_GN_6_9821, LSAT_1_V5_GN_3_35940, LSAT_1_V5_GN_2_54180

Genes (13): LSAT_1_V5_GN_2_50320, LSAT_1_V5_GN_2_54120, LSAT_1_V5_GN_2_50300, LSAT_1_V5_GN_5_130461, LSAT_1_V5_GN_5_81000, LSAT_1_V5_GN_5_80261, LSAT_1_V5_GN_5_52900, LSAT_1_V5_GN_5_81721, LSAT_1_V5_GN_5_81041, LSAT_1_V5_GN_7_57261, LSAT_1_V5_GN_6_9821, LSAT_1_V5_GN_3_35940, LSAT_1_V5_GN_2_54180

Identifier: PWY-7067
Pathway class: Triterpenoid Biosynthesis
Linked pathways: lupeol -> lupeol biosynthesis
Evidence in the reference record: computational

Summary (from the reference record of this pathway):
Betulinate is a hydroxyl pentacyclic triterpenoic acid that occurs naturally in many plants. As many other triterpenoids betulinate (betulinic acid) has been reported to exhibit a variety of pharmacological effects such as cytotoxic activity [PMID 18835348], activation of insulin secretion in pancreatic β-cells [PMID 14733500], anti-human immunodeficiency virus (HIV) activities [PMID 19520182] and antitumor activity [PMID 20075711] by inducing apoptosis in tumor cells [PMID 15802021]. The cyclization of 2,3-oxidosqualene to form lupeol in this pathway is catalyzed by a oxidosqualene cyclase (lupeol synthase) (see lupeol biosynthesis). A microsomal cytochrome P450-dependent oxidase (CYP716A12) catalyzes a series of oxidation reactions at C-28 of the lupeol backbone which results in the formation of betulinate through the intermediates betulin and probably betulinic aldehyde. The multifunctional lupeol 28-oxidase (CYP716A12) was not only able to carry out the three sequential oxidation steps from lupeol towards betulinate but was also found to catalyze the three-step-oxidation of both α-amyrin to form ursolate (acting as α-amyrin 28-oxidase, see ursolate biosynthesis) and β-amyrin to biosynthesize oleanolate (acting as β-amyrin 28-oxidase, see oleanolate biosynthesis) [PMID 22039103]. Besides the multifunctional Medicago lupeol 28-oxidase another cytochrome P450-dependent oxidase (CYP716A15) has been identified in Vitis vinifera through coexpression analysis and shown to catalyze the same series of oxidations on C-28 of the lupeol core structure to form betulinate [PMID 22039103]. Such multifunctional cytochrome P450's functionalizing substrate backbones with a series of oxidative steps have also been reported in the formation of another triterpenoid, i.e. glycyrrhetinate (see glycyrrhetinate biosynthesis) where β-amyrin 11-oxidase (CYP88D6) and 11-oxo-β-amyrin 30-oxidase (CYP72A154) have been shown to carry out a sequential two (on C-11) and three-step substrate oxidation (on C-30), respectively [PMID 18779566] [PMID 22128119].
